FMN biosynthesis in Wickerhamiella sorbophila

Class: Cofactor biosynthesis. Proteins placed by automatic annotation (unreviewed entries).

Other members. Genes: B9G98_01688 (A0A2T0FGE7)
